Organism: Oryza sativa ssp. japonica
Source: MapMan bin assignment (PLAZA 5.0)

Genes assigned to this bin (5):
LOC107277010, LOC107277287, LOC4327359, LOC4339168, LOC4350865

MapMan bin: Chromatin organisation > DNA methylation > RNA-directed DNA methylation (RdDM) pathway > downstream SUVH-DNAJ methylation reader complex > methylated DNA binding component SUVH1/3
Identifier: 12.5.1.16.1
Parent bin: Chromatin organisation > DNA methylation > RNA-directed DNA methylation (RdDM) pathway > downstream SUVH-DNAJ methylation reader complex
